Anaplerotic Reactions in Dermabacter vaginalis AD1 86
Subsystem of EMBL GEMs Dermabacter vaginalis AD1 86, a genome-scale metabolic model of Dermabacter vaginalis AD1 86. It holds 5 reactions and 5 genes.
The model file names no subsystems; reactions are grouped by the subsystem or pathway that their identifiers have in BiGG, VMH, KEGG or MetaCyc, so a group may be only a fragment of its pathway.

1. Malic enzyme (NAD) (ME1), EC 1.1.1.39
   L-Malate + Nicotinamide adenine dinucleotide => CO2 + Nicotinamide adenine dinucleotide - reduced + Pyruvate  (cytosol)
   Genes: WP_065248089.1

2. Malic enzyme (NADP) (ME2), EC 1.1.1.40
   L-Malate + Nicotinamide adenine dinucleotide phosphate => CO2 + Nicotinamide adenine dinucleotide phosphate - reduced + Pyruvate  (cytosol)
   Genes: WP_065248089.1

3. Inorganic diphosphatase (PPA), EC 3.6.1.1
   H2O + Diphosphate => H+ + 2 Phosphate  (cytosol)
   Genes: WP_065247620.1 or WP_065247665.1 or WP_065248724.1

4. Inorganic triphosphatase (PPA2), EC 3.6.1.25
   H2O + Inorganic triphosphate => H+ + Phosphate + Diphosphate  (cytosol)
   Genes: WP_065247665.1

5. Phosphoenolpyruvate carboxylase (PPC), EC 4.1.1.31
   CO2 + H2O + Phosphoenolpyruvate => H+ + Oxaloacetate + Phosphate  (cytosol)
   Genes: WP_082991181.1

Genes: WP_065248089.1, WP_065247620.1, WP_065247665.1, WP_065248724.1, WP_082991181.1